Folate biosynthesis in Candidatus Methanogranum sp. U3.2.1

Genome GCA_019262145.1 (Thermoplasmatota); 3 of 9 orthologous groups present.

- FolE2, GTP cyclohydrolase II (COG1469; EC 3.5.4.16): KRP56_06970 (UAL07548.1, 296 aa)
- FolP, Dihydropteroate synthase (COG0294; EC 2.5.1.15): KRP56_07220 (UAL07589.1, 265 aa)
- FolC, Folylpolyglutamate synthase/Dihydrofolate synthase (COG0285; EC 6.3.2.12;EC 6.3.2.17): KRP56_05750 (UAL07336.1, 422 aa)
Not found in this genome: FolE (COG0302), NIF3 (COG0327), PhoA (COG1785), FolB (COG1539), FolK (COG0801), FolA (COG0262)
